Organism: Citrus sinensis. PlantSEED functional roles with their genes and reactions; genes were assigned by protein similarity to curated Arabidopsis enzymes.

Very-long-chain (3R)-3-hydroxyacyl-[acyl-carrier protein] dehydratase (EC 4.2.1.134)
  genes: orange1.1g027621m
  (3R)-3-hydroxy-lignoceroyl-CoA <=> H2O + (2E)-lignocerenoyl-CoA
  (3R)-3-hydroxy-behenoyl-CoA <=> H2O + (2E)-docosenoyl-CoA
  (3R)-3-hydroxy-cerotoyl-CoA <=> H2O + (2E)-cerotenoyl-CoA
Very-long-chain 3-oxoacyl-CoA reductase of elongase (EC 1.1.1.330)
  genes: orange1.1g020854m, orange1.1g046244m
  NADP + (3R)-3-hydroxy-lignoceroyl-CoA <=> NADPH + H+ + 3-oxo-lignoceroyl-CoA
  NADP + (3R)-3-hydroxy-behenoyl-CoA <=> NADPH + H+ + 3-oxo-behenoyl-CoA
  NADP + (3R)-3-hydroxy-cerotoyl-CoA <=> NADPH + H+ + 3-oxo-cerotoyl-CoA
Very-long-chain 3-oxoacyl-CoA synthase (EC 2.3.1.199)
  genes: orange1.1g011007m, orange1.1g009598m, orange1.1g010144m, orange1.1g009935m, orange1.1g009966m, orange1.1g045558m, orange1.1g046876m, orange1.1g037251m, orange1.1g039047m, orange1.1g010687m, orange1.1g010193m, orange1.1g044359m, orange1.1g014606m, orange1.1g041111m, orange1.1g008975m, orange1.1g044260m, orange1.1g039838m, orange1.1g009313m, orange1.1g038123m
  Malonyl-CoA + Very-long-Chain-234-Saturated-acyl-CoAs <=> CoA + CO2 + Very-Long-Chain-oxoacyl-CoAs
Very-long-chain enoyl-CoA reductase (EC 1.3.1.93)
  genes: orange1.1g043518m
  NADP + Very-long-Chain-234-Saturated-acyl-CoAs <=> NADPH + H+ + Very-Long-Chain-Trans-23-Dehydroacyl-CoA

PlantSEED subsystem: Very long  fatty acid biosynthesis.
Class: Fatty acids
MetaCyc pathways covered: very long chain fatty acid biosynthesis I